ORGLA01G0210100 targets
Oryza glaberrima, PlantRegMap

Method: promoter motif matches that lie in conserved elements or pass the FunTFBS conservation filter

Targets with a functional binding site (FunTFBS) (63):
EPlOGLG00000000194, EPlOGLG00000003862, EPlOGLG00000004078, EPlOGLG00000004100, EPlOGLG00000005234, EPlOGLG00000005680, EPlOGLG00000007827, EPlOGLG00000008459, EPlOGLG00000008660, EPlOGLG00000008686, EPlOGLG00000009589, EPlOGLG00000011212, EPlOGLG00000011360, EPlOGLG00000012302, EPlOGLG00000013584, EPlOGLG00000014268, EPlOGLG00000014914, EPlOGLG00000015640, EPlOGLG00000015680, EPlOGLG00000016752, EPlOGLG00000016869, EPlOGLG00000017220, EPlOGLG00000017429, EPlOGLG00000017754, EPlOGLG00000018067,
EPlOGLG00000027299, EPlOGLG00000030340, EPlOGLG00000031887, EPlOGLG00000036534, EPlOGLG00000036659, EPlOGLG00000036983, EPlOGLG00000037115, EPlOGLG00000039058, EPlOGLG00000040339, EPlOGLG00000040687, ORGLA01G0158700, ORGLA01G0307100, ORGLA02G0161100, ORGLA02G0177500, ORGLA03G0000900, ORGLA03G0073700, ORGLA03G0195800, ORGLA03G0291200, ORGLA04G0100600, ORGLA05G0009100, ORGLA05G0026300, ORGLA05G0054100, ORGLA05G0114700, ORGLA05G0205600, ORGLA06G0098400,
ORGLA06G0106000, ORGLA06G0144600, ORGLA06G0243600, ORGLA06G0298600, ORGLA07G0003100, ORGLA07G0051400, ORGLA07G0130900, ORGLA07G0149400, ORGLA07G0265800, ORGLA08G0128000, ORGLA08G0129100, ORGLA11G0002300, ORGLA12G0143900

Targets with a motif in a conserved element (125):
EPlOGLG00000000005, EPlOGLG00000000033, EPlOGLG00000000053, EPlOGLG00000000103, EPlOGLG00000000118, EPlOGLG00000001164, EPlOGLG00000001183, EPlOGLG00000001330, EPlOGLG00000001924, EPlOGLG00000002794, EPlOGLG00000003170, EPlOGLG00000003598, EPlOGLG00000003675, EPlOGLG00000006266, EPlOGLG00000006883, EPlOGLG00000007628, EPlOGLG00000008997, EPlOGLG00000009303, EPlOGLG00000009436, EPlOGLG00000011697, EPlOGLG00000011843, EPlOGLG00000013139, EPlOGLG00000013573, EPlOGLG00000013639, EPlOGLG00000014258,
EPlOGLG00000014821, EPlOGLG00000015781, EPlOGLG00000016041, EPlOGLG00000016829, EPlOGLG00000017032, EPlOGLG00000017472, EPlOGLG00000020872, EPlOGLG00000021003, EPlOGLG00000021921, EPlOGLG00000022731, EPlOGLG00000023981, EPlOGLG00000024778, EPlOGLG00000025103, EPlOGLG00000025763, EPlOGLG00000026486, EPlOGLG00000026671, EPlOGLG00000027120, EPlOGLG00000027138, EPlOGLG00000027166, EPlOGLG00000029264, EPlOGLG00000029881, EPlOGLG00000030434, EPlOGLG00000030548, EPlOGLG00000030643, EPlOGLG00000030698,
EPlOGLG00000030699, EPlOGLG00000030706, EPlOGLG00000030772, EPlOGLG00000030778, EPlOGLG00000030846, EPlOGLG00000031671, EPlOGLG00000033139, EPlOGLG00000033267, EPlOGLG00000035496, EPlOGLG00000036457, EPlOGLG00000037683, EPlOGLG00000037871, EPlOGLG00000038094, EPlOGLG00000038113, EPlOGLG00000038267, EPlOGLG00000038799, ORGLA01G0018600, ORGLA01G0127200, ORGLA01G0188000, ORGLA01G0336100, ORGLA01G0342700, ORGLA01G0380100, ORGLA02G0029400, ORGLA02G0030000, ORGLA02G0242800,
ORGLA02G0298500, ORGLA02G0303100, ORGLA03G0013100, ORGLA03G0150200, ORGLA03G0185600, ORGLA03G0282600, ORGLA03G0317300, ORGLA03G0317400, ORGLA03G0341300, ORGLA03G0399600, ORGLA04G0019200, ORGLA04G0059200, ORGLA04G0140200, ORGLA04G0142800, ORGLA05G0082700, ORGLA05G0084700, ORGLA05G0126900, ORGLA05G0237500, ORGLA05G0239000, ORGLA06G0102300, ORGLA06G0144800, ORGLA06G0171900, ORGLA06G0239800, ORGLA06G0269400, ORGLA06G0292200,
ORGLA07G0008700, ORGLA07G0088500, ORGLA07G0113000, ORGLA07G0217900, ORGLA07G0258900, ORGLA08G0014100, ORGLA08G0115300, ORGLA08G0188200, ORGLA08G0205900, ORGLA09G0018400, ORGLA09G0149800, ORGLA10G0098000, ORGLA10G0119700, ORGLA10G0137100, ORGLA10G0153900, ORGLA11G0029500, ORGLA11G0049400, ORGLA11G0062800, ORGLA11G0125000, ORGLA11G0170400, ORGLA11G0191600, ORGLA12G0027700, ORGLA12G0042700, ORGLA12G0043800, ORGLA12G0055700
